UMP biosynthesis via de novo pathway in BD1-7 clade bacterium

Class: Pyrimidine metabolism. Proteins placed by automatic annotation (unreviewed entries).

Sub-pathway: (S)-dihydroorotate from bicarbonate
Step 1 of 3: carbamoyl-phosphate synthase (glutamine-hydrolyzing) (EC 6.3.5.5); glutaminase (EC 3.5.1.2). Genes: carA (OPDIPICF_04389, A0A5S9PCR3)
  hydrogencarbonate + L-glutamine + 2 ATP + H2O = carbamoyl phosphate + L-glutamate + 2 ADP + phosphate + 2 H(+) [RHEA:18633]
  L-glutamine + H2O = L-glutamate + NH4(+) [RHEA:15889]
Step 1 of 3: carbamoyl-phosphate synthase (glutamine-hydrolyzing) (EC 6.3.5.5); carbamoyl-phosphate synthase (ammonia) (EC 6.3.4.16). Genes: carB (OPDIPICF_04388, A0A5S9PCS6)
  hydrogencarbonate + L-glutamine + 2 ATP + H2O = carbamoyl phosphate + L-glutamate + 2 ADP + phosphate + 2 H(+) [RHEA:18633]
  hydrogencarbonate + NH4(+) + 2 ATP = carbamoyl phosphate + 2 ADP + phosphate + 2 H(+) [RHEA:18029]
Step 2 of 3: aspartate carbamoyltransferase (EC 2.1.3.2). Genes: pyrB (OPDIPICF_03028, A0A5S9QYS5)
  carbamoyl phosphate + L-aspartate = N-carbamoyl-L-aspartate + phosphate + H(+) [RHEA:20013]
Step 3 of 3: dihydroorotase (EC 3.5.2.3). Genes: pyrC (OPDIPICF_01278, A0A5S9PTZ2)
  (S)-dihydroorotate + H2O = N-carbamoyl-L-aspartate + H(+) [RHEA:24296]

Sub-pathway: orotate from (S)-dihydroorotate (quinone route)
Step 1 of 1: dihydroorotate dehydrogenase (quinone) (EC 1.3.5.2). Genes: pyrD (OPDIPICF_01263, A0A5S9PSP5)
  (S)-dihydroorotate + a quinone = orotate + a quinol [RHEA:30187]

Sub-pathway: UMP from orotate
Step 1 of 2: orotate phosphoribosyltransferase (EC 2.4.2.10). Genes: pyrE_2 (OPDIPICF_01971, A0A5S9QGK2)
  orotidine 5'-phosphate + diphosphate = orotate + 5-phospho-alpha-D-ribose 1-diphosphate [RHEA:10380]
Step 2 of 2: orotidine-5'-phosphate decarboxylase (EC 4.1.1.23). Genes: pyrF (OPDIPICF_04323, A0A5S9PAA0)
  orotidine 5'-phosphate + H(+) = UMP + CO2 [RHEA:11596]
